Pathway: Kaposi sarcoma-associated herpesvirus infection - Petaurus breviceps papuanus (sugar glider)
KEGG pathway pbrv05167
Organism: Petaurus breviceps papuanus (sugar glider) (Eukaryotes > Animals > Mammals > other Metatheria)
The steps and any description are KEGG's general ones. This genome's genes are matched to them by orthology.
Class: Human Diseases > Infectious disease: viral

Interactions and regulation (reference wiring, genes placed by orthology)
Key: -> activation, -| inhibition, => induced expression, =| repressed expression, --- binding, -+- dissociation, ..> indirect effect, -/- lost interaction, ... state change.
TLR3 -> TICAM1
TICAM1 -> TRAF3
TRAF3 -> the complex of TBK1 + IKBKE
the complex of TBK1 + IKBKE -> IRF7; IRF3 (phosphorylation)
IRF7 -> IRF7; the complex of IRF7 + IRF3 (indirect effect)
IRF7 => 138161236 [IFNA]
the complex of IRF7 + IRF3 -> EP300/CREBBP
EP300/CREBBP => 138161237 [IFNB]
IRF3 -> IRF3 (indirect effect)
IRF3 -> EP300/CREBBP
138161237 [IFNB]/138161236 [IFNA] -> IFNAR1/IL10RB
IFNAR1/IL10RB -> 138164896 [JAK1]/138165128 [JAK1]; TYK2
138164896 [JAK1]/138165128 [JAK1] -> the complex of STAT2 + STAT1
the complex of STAT2 + STAT1 --- IRF9
IRF9 => IRF7; EIF2AK2
TYK2 -> the complex of STAT2 + STAT1
FAS -> FADD
FADD -> CASP8
CASP8 -> BID
BID -> BAX; BAK1
BAK1 -> 138146538 [CYC] (indirect effect)
138146538 [CYC] -> BAX (indirect effect)
138146538 [CYC] -> CASP9
CASP9 -> CASP3/138167367 [CASP3]
MAPK14 group (MAPK14, MAPK13, MAPK11, MAPK12) --- MAP2K6; MAPKAPK2
MAPKAPK2 -| ZFP36 (phosphorylation)
ZFP36 -> IL6; CSF2 (indirect effect)
MAP2K6 --- MAPKAPK2
MAPK14 group -> MAPKAPK2 (phosphorylation)
TNFRSF1A -> TRADD
TRADD -> TRAF2
TRAF2 -> CHUK/IKBKB/IKBKG
CHUK/IKBKB/IKBKG phosphorylates NFKBIA
NFKB1/RELA -+- NFKBIA
the complex of ATG14 + PIK3C3 + BECN1 -> MAP1LC3C group (MAP1LC3C, MAP1LC3A, MAP1LC3B, 138171004 [MAP1LC])
ATG3 -> MAP1LC3C group
TP53 => CDKN1A
CDKN1A -| CDK4/CDK6
CDK4/CDK6 phosphorylates RB1
RB1 -+- E2F1/E2F2/E2F3
GNB1 group (GNB1, GNB5, GNG3, GNG4, GNG5, GNG7, GNG8, GNG10, GNG14, GNG12, GNG13, GNGT1, GNGT2, 138158300 [GNG11], 138164873 [GNG12]) -> PIK3CG/PIK3R5; NRAS
NRAS -> RAF1
RAF1 -> MAP2K1/MAP2K2 (phosphorylation)
MAP2K1/MAP2K2 -> MAPK3/MAPK1 (phosphorylation)
MAPK3/MAPK1 -> HIF1A; FOS (phosphorylation)
HIF1A => CXCL2/138169458 [CXCL1_2_3]; FGF2
FOS => PDGFB; ANGPT2; CXCL2/138169458 [CXCL1_2_3]; FGF2
PIK3CG/PIK3R5 -> PREX1 (indirect effect)
PREX1 -> RAC1
RAC1 -> MAPK8/MAPK9/MAPK10 (indirect effect)
MAPK8/MAPK9/MAPK10 -> NFKB1/RELA
NFKB1/RELA => IL6; 138164129 [IL8]; CXCL2/138169458 [CXCL1_2_3]; FGF2
SYK -> NRAS; PIK3CB group (PIK3CB, PIK3CD, PIK3CA, PIK3R2, PIK3R1, 138165020 [PIK3R1_2_3], 138165383 [PIK3R1_2_3]); PLCG2
PIK3CB group -> Phosphatidylinositol-3,4,5-trisphosphate
Phosphatidylinositol-3,4,5-trisphosphate -> AKT3/AKT2/AKT1
AKT3/AKT2/AKT1 -> MTOR (indirect effect)
AKT3/AKT2/AKT1 -> CHUK/IKBKB/IKBKG (phosphorylation)
NFKBIA -+- NFKB1/RELA
PLCG2 -> D-myo-Inositol 1,4,5-trisphosphate; Diacylglycerol
D-myo-Inositol 1,4,5-trisphosphate -> ITPR1/ITPR3/138175799 [ITPR2]
ITPR1/ITPR3/138175799 [ITPR2] -> Calcium cation
Calcium cation -> CALM2 group (CALM2, CALML6, CALM1, CALM3, CALML4, 138165891 [CALM], 138169057 [CALM])
CALM2 group --- PPP3CB group (PPP3CB, PPP3CC, PPP3CA, PPP3R1)
PPP3CB group -> NFATC1 group (NFATC1, NFATC2, NFATC3, NFATC4) (dephosphorylation)
NFATC1 group => RCAN1; CXCL2/138169458 [CXCL1_2_3]; FGF2
PLCG1 -> D-myo-Inositol 1,4,5-trisphosphate; Diacylglycerol
MAP2K4/MAP2K7 -> MAPK8/MAPK9/MAPK10
MAPK8/MAPK9/MAPK10 -> FOS (phosphorylation)
IL6ST -> JAK2
JAK2 -> STAT3
GSK3B -| CTNNB1 (phosphorylation)
CTNNB1 -> TCF7 group (TCF7, TCF7L1, TCF7L2, LEF1)
TCF7 group => CREB1; CCND1; MYC

Genes
PIK3C3 (138151938): phosphatidylinositol 3-kinase [K00914; EC 2.7.1.137]
PIK3CB (138142833): phosphatidylinositol-4,5-bisphosphate 3-kinase catalytic subunit alpha/beta/delta [K00922; EC 2.7.1.153]
PIK3CD (138154225): phosphatidylinositol-4,5-bisphosphate 3-kinase catalytic subunit alpha/beta/delta [K00922; EC 2.7.1.153]
PIK3CA (138174464): phosphatidylinositol-4,5-bisphosphate 3-kinase catalytic subunit alpha/beta/delta [K00922; EC 2.7.1.153]
PLCG1 (138142530): phosphatidylinositol phospholipase C, gamma-1 [K01116; EC 3.1.4.11]
CDK4 (138155249): (RefSeq) cyclin-dependent kinase 4 isoform X1 [K02089; EC 2.7.11.22]
CDK6 (138159864): (RefSeq) cyclin-dependent kinase 6 [K02091; EC 2.7.11.22]
CTNNB1 (138161591): catenin beta 1 [K02105]
BAX (138173347): apoptosis regulator BAX [K02159]
CALM2 (138148815): calmodulin [K02183]
CALML6 (138153900): calmodulin [K02183]
CALM1 (138159680): calmodulin [K02183]
CALM3 (138161973): calmodulin [K02183]
138165891: calmodulin [K02183]
138169057: calmodulin [K02183]
CALML4 (138169090): calmodulin [K02183]
CASP3 (138167346): caspase 3 [K02187; EC 3.4.22.56]
138167367: caspase 3 [K02187; EC 3.4.22.56]
FADD (138144951): FAS-associated death domain protein [K02373]
NFKB1 (138165627): nuclear factor NF-kappa-B p105 subunit [K02580]
TCF7 (138164215): transcription factor 7 [K02620]
PIK3R2 (138143450): phosphoinositide-3-kinase regulatory subunit alpha/beta/delta [K02649]
138165020: phosphoinositide-3-kinase regulatory subunit alpha/beta/delta [K02649]
138165383: phosphoinositide-3-kinase regulatory subunit alpha/beta/delta [K02649]
PIK3R1 (138167502): phosphoinositide-3-kinase regulatory subunit alpha/beta/delta [K02649]
138144146: ubiquitin-ribosomal protein eS31 fusion protein-like [K02977]
138153247: ubiquitin-ribosomal protein eS31 fusion protein-like [K02977]
138162403: ubiquitin-ribosomal protein eS31 fusion protein-like [K02977]
GSK3B (138147461): (RefSeq) glycogen synthase kinase-3 beta isoform X1 [K03083; EC 2.7.11.26]
TNFRSF1A (138175627): tumor necrosis factor receptor superfamily member 1A [K03158]
TRADD (138159431): tumor necrosis factor receptor type 1-associated DEATH domain protein [K03171]
TRAF2 (138176711): TNF receptor-associated factor 2 [K03173; EC 2.3.2.27]
TRAF3 (138173716): TNF receptor-associated factor 3 [K03174]
C3 (138157361): complement component 3 [K03990]
138161612: C-C chemokine receptor type 1 [K04176]
138161438: C-C chemokine receptor type 3 [K04178]
CCR4 (138159744): C-C chemokine receptor type 4 [K04179]
138161614: C-C chemokine receptor type 5-like [K04180]
138159742: C-C chemokine receptor type 8 [K04183]
GNG14 (138157430): guanine nucleotide-binding protein G(I)/G(S)/G(O) subunit gamma-12 [K04347]
138164873: guanine nucleotide-binding protein G(I)/G(S)/G(O) subunit gamma-12 [K04347]
GNG12 (138165248): guanine nucleotide-binding protein G(I)/G(S)/G(O) subunit gamma-12 [K04347]
PPP3CB (138146394): serine/threonine-protein phosphatase 2B catalytic subunit [K04348; EC 3.1.3.16]
PPP3CC (138152040): serine/threonine-protein phosphatase 2B catalytic subunit [K04348; EC 3.1.3.16]
PPP3CA (138169197): serine/threonine-protein phosphatase 2B catalytic subunit [K04348; EC 3.1.3.16]
RAF1 (138158036): (RefSeq) RAF proto-oncogene serine\/threonine-protein kinase [K04366; EC 2.7.11.1]
MAP2K1 (138169106): (RefSeq) dual specificity mitogen-activated protein kinase kinase 1 isoform X1 [K04368; EC 2.7.12.2]
MAP2K2 (138160244): (RefSeq) dual specificity mitogen-activated protein kinase kinase 2 isoform X1 [K04369; EC 2.7.12.2]
MAPK3 (138142603): (RefSeq) mitogen-activated protein kinase 3 isoform X1 [K04371; EC 2.7.11.24]
MAPK1 (138171419): (RefSeq) mitogen-activated protein kinase 1 [K04371; EC 2.7.11.24]
MYC (138156088): Myc proto-oncogene protein [K04377]
FOS (138164434): proto-oncogene protein c-fos [K04379]
FAS (138172147): tumor necrosis factor receptor superfamily member 6 [K04390]
RAC1 (138158739): Ras-related C3 botulinum toxin substrate 1 [K04392]
CASP8 (138146686): caspase 8 [K04398; EC 3.4.22.61]
CASP9 (138154236): caspase 9 [K04399; EC 3.4.22.62]
MAP2K4 (138152711): (RefSeq) dual specificity mitogen-activated protein kinase kinase 4 isoform X1 [K04430; EC 2.7.12.2]
MAP2K7 (138166847): (RefSeq) dual specificity mitogen-activated protein kinase kinase 7 isoform X1 [K04431; EC 2.7.12.2]
MAP2K6 (138152587): (RefSeq) dual specificity mitogen-activated protein kinase kinase 6 isoform X1 [K04433; EC 2.7.12.2]
MAPK8 (138145585): (RefSeq) mitogen-activated protein kinase 8 isoform X1 [K04440; EC 2.7.11.24]
MAPK9 (138153422): (RefSeq) mitogen-activated protein kinase 9 isoform X1 [K04440; EC 2.7.11.24]
MAPK10 (138165197): (RefSeq) mitogen-activated protein kinase 10 isoform X1 [K04440; EC 2.7.11.24]
MAPK14 (138150120): (RefSeq) mitogen-activated protein kinase 14 isoform X1 [K04441; EC 2.7.11.24]
MAPK13 (138150124): (RefSeq) mitogen-activated protein kinase 13 isoform X1 [K04441; EC 2.7.11.24]
MAPK11 (138173051): (RefSeq) mitogen-activated protein kinase 11 [K04441; EC 2.7.11.24]
MAPK12 (138173052): (RefSeq) mitogen-activated protein kinase 12 isoform X1 [K04441; EC 2.7.11.24]
MAPKAPK2 (138151254): (RefSeq) MAP kinase-activated protein kinase 2 [K04443; EC 2.7.11.1]
NFATC1 (138166523): nuclear factor of activated T-cells, cytoplasmic 1 [K04446]
JAK2 (138163233): (RefSeq) tyrosine-protein kinase JAK2 isoform X1 [K04447; EC 2.7.10.2]
TP53 (138173979): tumor protein p53 [K04451]
AKT3 (138143237): (RefSeq) RAC-gamma serine\/threonine-protein kinase [K04456; EC 2.7.11.1]
AKT2 (138154252): (RefSeq) RAC-beta serine\/threonine-protein kinase [K04456; EC 2.7.11.1]
AKT1 (138173755): (RefSeq) RAC-alpha serine\/threonine-protein kinase isoform X1 [K04456; EC 2.7.11.1]
CHUK (138148571): (RefSeq) inhibitor of nuclear factor kappa-B kinase subunit alpha isoform X1 [K04467; EC 2.7.11.10]
TCF7L1 (138144487): transcription factor 7-like 1 [K04490]
TCF7L2 (138169488): transcription factor 7-like 2 [K04491]
LEF1 (138166424): lymphoid enhancer-binding factor 1 [K04492]
EP300 (138173026): E1A/CREB-binding protein [K04498; EC 2.3.1.48]
CREBBP (138175958): E1A/CREB-binding protein [K04498; EC 2.3.1.48]
CCND1 (138144947): G1/S-specific cyclin-D1 [K04503]
GNB1 (138154634): guanine nucleotide-binding protein G(I)/G(S)/G(T) subunit beta-1 [K04536]
GNB5 (138169004): guanine nucleotide-binding protein subunit beta-5 [K04539]
GNG3 (138144681): guanine nucleotide-binding protein G(I)/G(S)/G(O) subunit gamma-3 [K04540]
GNG4 (138143601): guanine nucleotide-binding protein G(I)/G(S)/G(O) subunit gamma-4 [K04541]
GNG5 (138166177): guanine nucleotide-binding protein G(I)/G(S)/G(O) subunit gamma-5 [K04542]
GNG7 (138152994): guanine nucleotide-binding protein G(I)/G(S)/G(O) subunit gamma-7 [K04543]
GNG8 (138161974): guanine nucleotide-binding protein G(I)/G(S)/G(O) subunit gamma-8 [K04544]
GNG10 (138158949): guanine nucleotide-binding protein G(I)/G(S)/G(O) subunit gamma-10 [K04545]
138158300: guanine nucleotide-binding protein G(I)/G(S)/G(O) subunit gamma-11 [K04546]
GNG13 (138177362): guanine nucleotide-binding protein G(I)/G(S)/G(O) subunit gamma-13 [K04547]
GNGT1 (138158487): guanine nucleotide-binding protein G(T) subunit gamma-T1 [K04548]
GNGT2 (138143162): guanine nucleotide-binding protein G(I)/G(S)/G(O) subunit gamma-T2 [K04549]
STAT3 (138145962): signal transducer and activator of transcription 3 [K04692]
IRF9 (138168924): interferon regulatory factor 9 [K04693]
BID (138165905): BH3 interacting domain death agonist [K04726]
NFKBIA (138156812): NF-kappa-B inhibitor alpha [K04734]
RELA (138144857): transcription factor p65 [K04735]
ITPR1 (138158103): inositol 1,4,5-triphosphate receptor type 1 [K04958]
138175799: inositol 1,4,5-trisphosphate-gated calcium channel ITPR2 isoform X1 [K04959]
ITPR3 (138150079): inositol 1,4,5-triphosphate receptor type 3 [K04960]
IL6ST (138167520): interleukin 6 signal transducer [K05060]
IFNAR1 (138151444): interferon receptor 1 [K05130]
IL10RB (138151443): interferon receptor 2 [K05131]
IFNGR1 (138153094): interferon gamma receptor 1 [K05132]
TLR3 (138167078): toll-like receptor 3 [K05401]
IL6 (138161797): interleukin 6 [K05405]
TBK1 (138155514): (RefSeq) serine\/threonine-protein kinase TBK1 isoform X1 [K05410; EC 2.7.11.10]
IRF3 (138173331): interferon regulatory factor 3 [K05411]
CD86 (138154664): CD86 antigen [K05413]
138161236: interferon tau-2-like [K05414]
138161237: interferon beta-like [K05415]
CSF2 (138163975): granulocyte-macrophage colony-stimulating factor [K05427]
ANGPT2 (138144112): angiopoietin 2 [K05466]
CXCL2 (138164140): C-X-C motif chemokine 1/2/3 [K05505]
138169458: C-X-C motif chemokine 1/2/3 [K05505]
SRC (138142500): (RefSeq) proto-oncogene tyrosine-protein kinase Src isoform X1 [K05704; EC 2.7.10.2]
TICAM1 (138160214): toll-like receptor adapter molecule 1 [K05842]
LYN (138170554): (RefSeq) tyrosine-protein kinase Lyn isoform X1 [K05854; EC 2.7.10.2]
SYK (138160624): (RefSeq) tyrosine-protein kinase SYK isoform X1 [K05855; EC 2.7.10.2]
PLCG2 (138149213): phosphatidylinositol phospholipase C, gamma-2 [K05859; EC 3.1.4.11]
CREB1 (138151693): cyclic AMP-responsive element-binding protein 1 [K05870]
PPP3R1 (138146829): serine/threonine-protein phosphatase 2B regulatory subunit [K06268]
ICAM1 (138157489): intercellular adhesion molecule 1 [K06490]
RB1 (138142585): retinoblastoma-associated protein [K06618]
E2F3 (138164580): transcription factor E2F3 [K06620]
CDKN1A (138150135): cyclin-dependent kinase inhibitor 1A [K06625]
138144764: zinc-alpha-2-glycoprotein-like [K06751]
138146098: zinc-alpha-2-glycoprotein-like [K06751]
138150038: patr class I histocompatibility antigen, B-2 alpha chain-like isoform X1 [K06751]
138174635: RLA class I histocompatibility antigen, alpha chain 11/11-like isoform X1 [K06751]
MTOR (138154328): (RefSeq) serine\/threonine-protein kinase mTOR [K07203; EC 2.7.11.1]
IKBKB (138152084): (RefSeq) inhibitor of nuclear factor kappa-B kinase subunit beta isoform X1 [K07209; EC 2.7.11.10]
IKBKG (138142668): (RefSeq) NF-kappa-B essential modulator isoform X1 [K07210]
IKBKE (138151195): (RefSeq) LOW QUALITY PROTEIN: inhibitor of nuclear factor kappa-B kinase subunit epsilon [K07211; EC 2.7.11.10]
NRAS (138162824): GTPase NRas [K07828]
HIF1A (138164334): hypoxia-inducible factor 1 alpha [K08268]
BECN1 (138145936): beclin [K08334]
ATG3 (138147395): ubiquitin-like-conjugating enzyme ATG3 [K08343]
138146538: cytochrome c-like [K08738]
138153178: ubiquitin B/C [K08770]
HCK (138150458): (RefSeq) tyrosine-protein kinase HCK isoform X1 [K08893; EC 2.7.10.2]
E2F2 (138154613): transcription factor E2F2 [K09389]
IRF7 (138176971): interferon regulatory factor 7 [K09447]
138164129: interleukin 8 [K10030]
MAP1LC3C (138143218): microtubule-associated protein 1 light chain [K10435]
MAP1LC3A (138153466): microtubule-associated protein 1 light chain [K10435]
MAP1LC3B (138159339): microtubule-associated protein 1 light chain [K10435]
138171004: microtubule-associated protein 1 light chain [K10435]
138164896: tyrosine-protein kinase JAK1-like isoform X1 [K11217; EC 2.7.10.2]
138165128: tyrosine-protein kinase JAK1-like [K11217; EC 2.7.10.2]
TYK2 (138157483): (RefSeq) non-receptor tyrosine-protein kinase TYK2 [K11219; EC 2.7.10.2]
STAT1 (138147613): signal transducer and activator of transcription 1 [K11220]
STAT2 (138154535): signal transducer and activator of transcription 2 [K11221]
PTGS2 (138151013): prostaglandin-endoperoxide synthase 2 [K11987; EC 1.14.99.1]
PREX1 (138149380): phosphatidylinositol-3,4,5-trisphosphate-dependent Rac exchanger 1 protein [K12365]
BAK1 (138150067): Bcl-2 homologous antagonist/killer [K14021]
ZFP36 (138154111): tristetraprolin [K15308]
EIF2AK2 (138149196): (RefSeq) interferon-induced, double-stranded RNA-activated protein kinase isoform X1 [K16195; EC 2.7.11.1]
NFATC2 (138149422): nuclear factor of activated T-cells, cytoplasmic 2 [K17332]
NFATC3 (138159386): nuclear factor of activated T-cells, cytoplasmic 3 [K17333]
NFATC4 (138168945): nuclear factor of activated T-cells, cytoplasmic 4 [K17334]
PDGFB (138173002): platelet-derived growth factor subunit B [K17386]
E2F1 (138153570): transcription factor E2F1 [K17454]
ATG14 (138164173): beclin 1-associated autophagy-related key regulator [K17889]
RCAN1 (138151466): calcipressin-1 [K17901]
FGF2 (138174562): fibroblast growth factor 2 [K18497]
PIK3CG (138176242): phosphatidylinositol-4,5-bisphosphate 3-kinase catalytic subunit gamma [K21289; EC 2.7.1.153]
PIK3R5 (138149894): phosphoinositide-3-kinase regulatory subunit 5/6 [K21290]
CD200R1 (138147400): cell surface glycoprotein CD200 receptor [K21668]
138147510: cell surface glycoprotein CD200 receptor [K21668]
138147511: cell surface glycoprotein CD200 receptor [K21668]
